AMP biosynthesis via salvage pathway in Agromyces intestinalis

Class: Purine metabolism. Proteins placed by automatic annotation (unreviewed entries).

Sub-pathway: AMP from ADP
Step 1 of 1: adenylate kinase (EC 2.7.4.3). Genes: adk (FLP10_12625, A0A5C1YHT5)
  AMP + ATP = 2 ADP [RHEA:12973]

Sub-pathway: AMP from adenine
Step 1 of 1: adenine phosphoribosyltransferase (EC 2.4.2.7). Genes: apt (FLP10_10420, A0A5C1YIA4)
  AMP + diphosphate = 5-phospho-alpha-D-ribose 1-diphosphate + adenine [RHEA:16609]
